Pathway: Salivary secretion - Macaca fascicularis (crab-eating macaque)
KEGG pathway mcf04970
Organism: Macaca fascicularis (crab-eating macaque) (Eukaryotes > Animals > Mammals > Primates)
Projected from a reference pathway through KEGG orthologs, so not all of it need apply to this organism.
Class: Organismal Systems > Digestive system

Saliva has manifold functions in maintaining the integrity of the oral tissues, in protecting teeth from caries, in the tasting and ingestion of food, in speech and in the tolerance of tenures, for example. Salivary secretion occurs in response to stimulation by neurotransmitters released from autonomic nerve endings. There are two secretory pathways: protein exocytosis and fluid secretion. Sympathetic stimulation leads to the activation of adenylate cyclase and accumulation of intracellular cAMP. The elevation of cAMP causes the secretion of proteins such as amylase and mucin. In contrast, parasympathetic stimulation activates phospholipase C and causes the elevation of intracellular Ca2+, which leads to fluid secretion; that is, water and ion transport. Ca2+ also induces amylase secretion, but the amount is smaller than that induced by cAMP.

## Interactions and regulation (reference wiring, genes placed by orthology)
Key: -> activation, -| inhibition, => induced expression, =| repressed expression, --- binding, -+- dissociation, ..> indirect effect, -/- lost interaction, ... state change.
L-Noradrenaline -> ADRB1/ADRB2/ADRB3; ADRA1A/ADRA1B/ADRA1D
ADRB1/ADRB2/ADRB3 -> GNAS/107126444 [GNAS]
GNAS/107126444 [GNAS] -> ADCY1 group (ADCY1, ADCY2, ADCY3, ADCY4, ADCY5, ADCY6, ADCY7, ADCY8, ADCY9)
ADCY1 group -> 3',5'-Cyclic AMP
3',5'-Cyclic AMP -> PRKACB/PRKACG/PRKACA
PRKACB/PRKACG/PRKACA ..> VAMP2
ADRA1A/ADRA1B/ADRA1D -> GNAQ
GNAQ -> PLCB4 group (PLCB4, PLCB3, PLCB2, PLCB1)
PLCB4 group -> Diacylglycerol; D-myo-Inositol 1,4,5-trisphosphate
Diacylglycerol -> PRKCA/PRKCB/PRKCG
D-myo-Inositol 1,4,5-trisphosphate -> ITPR1/ITPR2/ITPR3
Acetylcholine -> CHRM3
CHRM3 -> GNAQ
Calcium cation -> CALM2 group (CALM2, CALM3, CALML3, CALML6, CALML4, CALM1, CALML5, 102144138 [CALM], 135970143 [CALM])
Calcium cation ..> KCNN4; KCNMA1; BEST2; AQP5
CALM2 group -> NOS1
NOS1 -> Nitric oxide
Nitric oxide -> GUCY1A1 group (GUCY1A1, GUCY1A2, GUCY1B1, 102120445 [GUCY1B])
GUCY1A1 group -> 3',5'-Cyclic GMP
3',5'-Cyclic GMP -> PRKG1/PRKG2
PRKG1/PRKG2 -> CD38/BST1
CD38/BST1 -> Cyclic ADP-ribose
Cyclic ADP-ribose -> RYR3
AQP5 ... AQP5

## Genes
101866053: pancreatic alpha-amylase isoform X1 [K01176; EC 3.2.1.1]
102123076: pancreatic alpha-amylase [K01176; EC 3.2.1.1]
123567609: pancreatic alpha-amylase-like [K01176; EC 3.2.1.1]
CD38 (102126394): CD38 molecule [K01242; EC 3.2.2.6, 2.4.99.20]
FXYD2 (102123177): sodium/potassium-transporting ATPase subunit gamma isoform X2 [K01538]
ATP1A3 (102122869): sodium/potassium-transporting ATPase subunit alpha-3 isoform X3 [K01539; EC 7.2.2.13]
ATP1A1 (102124503): sodium/potassium-transporting ATPase subunit alpha-1 isoform X1 [K01539; EC 7.2.2.13]
ATP1A4 (102144576): sodium/potassium-transporting ATPase subunit alpha-4 [K01539; EC 7.2.2.13]
ATP1A2 (102145563): sodium/potassium-transporting ATPase subunit alpha-2 [K01539; EC 7.2.2.13]
ATP1B3 (101865296): sodium/potassium-transporting ATPase subunit beta-3 isoform X2 [K01540]
ATP1B1 (101866484): sodium/potassium-transporting ATPase subunit beta-1 [K01540]
ATP1B4 (102119097): protein ATP1B4 isoform X1 [K01540]
ATP1B2 (102135605): sodium/potassium-transporting ATPase subunit beta-2 isoform X2 [K01540]
CALM2 (101865168): calmodulin-2 isoform X2 [K02183]
CALM3 (101866377): calmodulin-3 [K02183]
CALML3 (102114795): calmodulin-like protein 3 [K02183]
CALML6 (102119159): calmodulin-like protein 6 isoform X1 [K02183]
CALML4 (102122343): LOW QUALITY PROTEIN: calmodulin-like protein 4 [K02183]
CALM1 (102131162): calmodulin-1 [K02183]
102144138: calmodulin-1 [K02183]
CALML5 (102146976): calmodulin-like protein 5 [K02183]
135970143: calmodulin [K02183]
PRKCA (102135875): protein kinase C alpha type isoform X2 [K02677; EC 2.7.11.13]
CHRM3 (102126927): muscarinic acetylcholine receptor M3 [K04131]
ADRA1A (102126453): alpha-1A adrenergic receptor isoform X3 [K04135]
ADRA1B (102126794): alpha-1B adrenergic receptor [K04136]
ADRA1D (102128906): alpha-1D adrenergic receptor [K04137]
ADRB1 (107126443): beta-1 adrenergic receptor [K04141]
ADRB2 (102144318): beta-2 adrenergic receptor [K04142]
ADRB3 (102132220): LOW QUALITY PROTEIN: beta-3 adrenergic receptor [K04143]
PRKACB (101926461): cAMP-dependent protein kinase catalytic subunit beta isoform X3 [K04345; EC 2.7.11.11]
PRKACG (102117414): cAMP-dependent protein kinase catalytic subunit gamma [K04345; EC 2.7.11.11]
PRKACA (102142443): cAMP-dependent protein kinase catalytic subunit alpha [K04345; EC 2.7.11.11]
GNAS (102145630): guanine nucleotide-binding protein G(s) subunit alpha isoform X15 [K04632]
107126444: neuroendocrine secretory protein 55 [K04632]
GNAQ (102130397): guanine nucleotide-binding protein G(q) subunit alpha isoform X1 [K04634]
KCNMA1 (102139202): potassium large conductance calcium-activated channel subfamily M alpha member 1 [K04936]
KCNN4 (102142189): potassium intermediate/small conductance calcium-activated channel subfamily N member 4 [K04945]
ITPR1 (101865389): inositol 1,4,5-trisphosphate-gated calcium channel ITPR1 isoform X2 [K04958]
ITPR2 (102115744): inositol 1,4,5-trisphosphate-gated calcium channel ITPR2 isoform X1 [K04959]
ITPR3 (102116003): inositol 1,4,5-trisphosphate-gated calcium channel ITPR3 isoform X1 [K04960]
RYR3 (102127531): ryanodine receptor 3 isoform X1 [K04963]
TRPV6 (102117126): transient receptor potential cation channel subfamily V member 6 [K04975]
SLC9A1 (101865259): sodium/hydrogen exchanger 1 isoform X1 [K05742]
ATP2B1 (101866192): plasma membrane calcium-transporting ATPase 1 [K05850; EC 7.2.2.10]
ATP2B2 (101866950): plasma membrane calcium-transporting ATPase 2 isoform X1 [K05850; EC 7.2.2.10]
ATP2B3 (102116890): plasma membrane calcium-transporting ATPase 3 isoform X1 [K05850; EC 7.2.2.10]
ATP2B4 (102144572): plasma membrane calcium-transporting ATPase 4 isoform X1 [K05850; EC 7.2.2.10]
PLCB4 (101925220): 1-phosphatidylinositol 4,5-bisphosphate phosphodiesterase beta-4 isoform X2 [K05858; EC 3.1.4.11]
PLCB3 (102123165): 1-phosphatidylinositol 4,5-bisphosphate phosphodiesterase beta-3 [K05858; EC 3.1.4.11]
PLCB2 (102136896): 1-phosphatidylinositol 4,5-bisphosphate phosphodiesterase beta-2 isoform X1 [K05858; EC 3.1.4.11]
PLCB1 (102140615): 1-phosphatidylinositol 4,5-bisphosphate phosphodiesterase beta-1 isoform X1 [K05858; EC 3.1.4.11]
PRKG1 (102122483): cGMP-dependent protein kinase 1 isoform X1 [K07376; EC 2.7.11.12]
ADCY1 (102147015): adenylate cyclase type 1 isoform X1 [K08041; EC 4.6.1.1]
ADCY2 (102130114): adenylate cyclase type 2 [K08042; EC 4.6.1.1]
ADCY3 (101925741): adenylate cyclase type 3 isoform X3 [K08043; EC 4.6.1.1]
ADCY4 (102123837): adenylate cyclase type 4 isoform X1 [K08044; EC 4.6.1.1]
ADCY5 (102135142): adenylate cyclase type 5 isoform X1 [K08045; EC 4.6.1.1]
ADCY6 (102116122): adenylate cyclase type 6 [K08046; EC 4.6.1.1]
ADCY7 (102125718): adenylate cyclase type 7 isoform X1 [K08047; EC 4.6.1.1]
ADCY8 (102144854): adenylate cyclase type 8 isoform X1 [K08048; EC 4.6.1.1]
ADCY9 (102135923): adenylate cyclase type 9 isoform X1 [K08049; EC 4.6.1.1]
AQP5 (102142335): aquaporin-5 [K09867]
SLC12A2 (101865866): solute carrier family 12 (sodium/potassium/chloride transporter), member 2 [K10951]
GUCY1A1 (101866366): guanylate cyclase soluble subunit alpha-1 isoform X1 [K12318; EC 4.6.1.2]
GUCY1A2 (102127299): guanylate cyclase soluble subunit alpha-2 isoform X1 [K12318; EC 4.6.1.2]
GUCY1B1 (101866588): guanylate cyclase soluble subunit beta-1 isoform X1 [K12319; EC 4.6.1.2]
102120445: LOW QUALITY PROTEIN: guanylate cyclase soluble subunit beta-2-like [K12319; EC 4.6.1.2]
NOS1 (102123521): nitric oxide synthase 1 isoform X2 [K13240; EC 1.14.13.39]
VAMP2 (101864935): vesicle-associated membrane protein 2 [K13504]
SLC4A2 (102117461): anion exchange protein 2 isoform X1 [K13855]
BEST2 (102144007): bestrophin-2 [K13879]
CST3 (135965589): cystatin-C [K13899]
102116355: cystatin-SA [K13900]
102134315: cystatin-SA [K13900]
CST5 (102146503): cystatin-D isoform X1 [K13901]
MUC5B (102121162): mucin-5B [K13908]
MUC5AC (107127332): mucin-5AC [K13908]
MUC7 (102146427): mucin-7 [K13909]
102130335: uncharacterized protein isoform X1 [K13910]
DMBT1 (102127585): deleted in malignant brain tumors 1 protein [K13912]
HTN1 (102144558): histatin [K13913]
LYZ (102140636): lysozyme C [K13915; EC 3.2.1.17]
CAMP (102139204): cathelicidin antimicrobial peptide [K13916]
BST1 (101926698): ADP-ribosyl cyclase/cyclic ADP-ribose hydrolase 2 isoform X1 [K18152; EC 3.2.2.6, 2.4.99.20]
PRKG2 (102142098): cGMP-dependent protein kinase 2 isoform X1 [K19477; EC 2.7.11.12]
PRKCB (102116992): protein kinase C beta type isoform X1 [K19662; EC 2.7.11.13]
PRKCG (101865773): protein kinase C gamma type [K19663; EC 2.7.11.13]
